Fatty acid elongation in Aeromonas bestiarum
Subsystem of Aeromonas_bestiarum_S19_bc19_testmultiplegenomes (TheMEMOLab/SalmonMicrobialGenomeAtlas_SMGA), a genome-scale metabolic model of Aeromonas bestiarum. It holds 14 reactions and 9 genes.
The model file names no subsystems; reactions are grouped by the subsystem or pathway that their identifiers have in BiGG, VMH, KEGG or MetaCyc, so a group may be only a fragment of its pathway.

1. butanoyl CoA acetyl CoA C butanoyltransferase, EC 2.3.1.16, 2.3.1.9
   Acetyl-CoA + Butanoyl-CoA <=> CoA + 3-Oxohexanoyl-CoA  (cytosol)
   Genes: (Aeromonas_bestiarum_S19_bc19__testmultiplegenomes.RAST.CDS.1632 or Aeromonas_bestiarum_S19_bc19__testmultiplegenomes.RAST.CDS.4165 or Aeromonas_bestiarum_S19_bc19__testmultiplegenomes.RAST.CDS.4268) or Aeromonas_bestiarum_S19_bc19__testmultiplegenomes.RAST.CDS.4165

2. S hydroxyhexanoyl CoA NAD plus oxidoreductase, EC 1.1.1.211, 1.1.1.35
   NAD+ + (S)-3-Hydroxyhexanoyl-CoA <=> H+ + NADH + 3-Oxohexanoyl-CoA  (cytosol)
   Genes: Aeromonas_bestiarum_S19_bc19__testmultiplegenomes.RAST.CDS.4267 or Aeromonas_bestiarum_S19_bc19__testmultiplegenomes.RAST.CDS.1631

3. Palmitoyl CoA hydrolase, EC 3.1.2.2, 3.1.2.22
   H2O + Palmitoyl-CoA (n-C16:0CoA) => H+ + CoA + Hexadecanoate (n-C16:0)  (cytosol)
   Genes: Aeromonas_bestiarum_S19_bc19__testmultiplegenomes.RAST.CDS.3324

4. Octanoyl CoA acetyl CoA C acyltransferase, EC 2.3.1.16
   Acetyl-CoA + Octanoyl-CoA (n-C8:0CoA) <=> CoA + 3-Oxodecanoyl-CoA  (cytosol)
   Genes: (Aeromonas_bestiarum_S19_bc19__testmultiplegenomes.RAST.CDS.1632 or Aeromonas_bestiarum_S19_bc19__testmultiplegenomes.RAST.CDS.4268 or Aeromonas_bestiarum_S19_bc19__testmultiplegenomes.RAST.CDS.4165) or (Aeromonas_bestiarum_S19_bc19__testmultiplegenomes.RAST.CDS.4165 or Aeromonas_bestiarum_S19_bc19__testmultiplegenomes.RAST.CDS.4268 or Aeromonas_bestiarum_S19_bc19__testmultiplegenomes.RAST.CDS.1632)

5. myristoyl CoA acetylCoA C myristoyltransferase, EC 2.3.1.155, 2.3.1.16
   Acetyl-CoA + Tetradecanoyl-CoA (n-C14:0CoA) <=> CoA + 3-Oxohexadecanoyl-CoA  (cytosol)
   Genes: Aeromonas_bestiarum_S19_bc19__testmultiplegenomes.RAST.CDS.1632 or Aeromonas_bestiarum_S19_bc19__testmultiplegenomes.RAST.CDS.4268 or Aeromonas_bestiarum_S19_bc19__testmultiplegenomes.RAST.CDS.4165

6. S 3 Hydroxydodecanoyl CoA hydro lyase, EC 4.2.1.17, 4.2.1.74
   (S)-3-Hydroxydodecanoyl-CoA <=> H2O + Trans-Dodec-2-enoyl-CoA  (cytosol)
   Genes: (Aeromonas_bestiarum_S19_bc19__testmultiplegenomes.RAST.CDS.2420 or Aeromonas_bestiarum_S19_bc19__testmultiplegenomes.RAST.CDS.1631 or Aeromonas_bestiarum_S19_bc19__testmultiplegenomes.RAST.CDS.4267 or Aeromonas_bestiarum_S19_bc19__testmultiplegenomes.RAST.CDS.3845) or Aeromonas_bestiarum_S19_bc19__testmultiplegenomes.RAST.CDS.3862

7. S 3 Hydroxyhexadecanoyl CoA hydro lyase, EC 4.2.1.17, 4.2.1.74
   (S)-3-Hydroxyhexadecanoyl-CoA <=> H2O + Trans-Hexadec-2-enoyl-CoA  (cytosol)
   Genes: (Aeromonas_bestiarum_S19_bc19__testmultiplegenomes.RAST.CDS.4267 or Aeromonas_bestiarum_S19_bc19__testmultiplegenomes.RAST.CDS.1631 or Aeromonas_bestiarum_S19_bc19__testmultiplegenomes.RAST.CDS.2420 or Aeromonas_bestiarum_S19_bc19__testmultiplegenomes.RAST.CDS.3845) or Aeromonas_bestiarum_S19_bc19__testmultiplegenomes.RAST.CDS.3862

8. S 3 Hydroxytetradecanoyl CoA hydro lyase, EC 4.2.1.17, 4.2.1.74
   (S)-3-Hydroxytetradecanoyl-CoA <=> H2O + Trans-Tetradec-2-enoyl-CoA  (cytosol)
   Genes: (Aeromonas_bestiarum_S19_bc19__testmultiplegenomes.RAST.CDS.1631 or Aeromonas_bestiarum_S19_bc19__testmultiplegenomes.RAST.CDS.4267 or Aeromonas_bestiarum_S19_bc19__testmultiplegenomes.RAST.CDS.2420 or Aeromonas_bestiarum_S19_bc19__testmultiplegenomes.RAST.CDS.3845) or Aeromonas_bestiarum_S19_bc19__testmultiplegenomes.RAST.CDS.3862

9. Decanoyl CoA acetyl CoA C acyltransferase, EC 2.3.1.16
   Acetyl-CoA + Decanoyl-CoA (n-C10:0CoA) <=> CoA + 3-Oxododecanoyl-CoA  (cytosol)
   Genes: (Aeromonas_bestiarum_S19_bc19__testmultiplegenomes.RAST.CDS.1632 or Aeromonas_bestiarum_S19_bc19__testmultiplegenomes.RAST.CDS.4268 or Aeromonas_bestiarum_S19_bc19__testmultiplegenomes.RAST.CDS.4165) or (Aeromonas_bestiarum_S19_bc19__testmultiplegenomes.RAST.CDS.1632 or Aeromonas_bestiarum_S19_bc19__testmultiplegenomes.RAST.CDS.4165 or Aeromonas_bestiarum_S19_bc19__testmultiplegenomes.RAST.CDS.4268)

10. S Hydroxydecanoyl CoA hydro lyase, EC 4.2.1.17, 4.2.1.74
   (S)-3-Hydroxydecanoyl-CoA <=> H2O + Trans-Dec-2-enoyl-CoA  (cytosol)
   Genes: (Aeromonas_bestiarum_S19_bc19__testmultiplegenomes.RAST.CDS.3845 or Aeromonas_bestiarum_S19_bc19__testmultiplegenomes.RAST.CDS.2420 or Aeromonas_bestiarum_S19_bc19__testmultiplegenomes.RAST.CDS.4267 or Aeromonas_bestiarum_S19_bc19__testmultiplegenomes.RAST.CDS.1631) or Aeromonas_bestiarum_S19_bc19__testmultiplegenomes.RAST.CDS.3862

11. S Hydroxyoctanoyl CoA hydro lyase, EC 4.2.1.17, 4.2.1.74
   (S)-3-Hydroxyoctanoyl-CoA <=> H2O + Trans-Oct-2-enoyl-CoA  (cytosol)
   Genes: (Aeromonas_bestiarum_S19_bc19__testmultiplegenomes.RAST.CDS.1631 or Aeromonas_bestiarum_S19_bc19__testmultiplegenomes.RAST.CDS.4267 or Aeromonas_bestiarum_S19_bc19__testmultiplegenomes.RAST.CDS.2420 or Aeromonas_bestiarum_S19_bc19__testmultiplegenomes.RAST.CDS.3845) or Aeromonas_bestiarum_S19_bc19__testmultiplegenomes.RAST.CDS.3862

12. Hexanoyl CoA acetyl CoA C acyltransferase, EC 2.3.1.16
   Acetyl-CoA + Hexanoyl-CoA (n-C6:0CoA) <=> CoA + 3-Oxooctanoyl-CoA  (cytosol)
   Genes: Aeromonas_bestiarum_S19_bc19__testmultiplegenomes.RAST.CDS.4268 or Aeromonas_bestiarum_S19_bc19__testmultiplegenomes.RAST.CDS.4165 or Aeromonas_bestiarum_S19_bc19__testmultiplegenomes.RAST.CDS.1632

13. S Hydroxyhexanoyl CoA hydro lyase, EC 4.2.1.-, 4.2.1.17, 4.2.1.74
   (S)-3-Hydroxyhexanoyl-CoA <=> H2O + Trans-Hex-2-enoyl-CoA  (cytosol)
   Genes: Aeromonas_bestiarum_S19_bc19__testmultiplegenomes.RAST.CDS.3862 or (Aeromonas_bestiarum_S19_bc19__testmultiplegenomes.RAST.CDS.2420 or Aeromonas_bestiarum_S19_bc19__testmultiplegenomes.RAST.CDS.1631 or Aeromonas_bestiarum_S19_bc19__testmultiplegenomes.RAST.CDS.4267 or Aeromonas_bestiarum_S19_bc19__testmultiplegenomes.RAST.CDS.3845)

14. Lauroyl CoA acetyl CoA C acyltransferase, EC 2.3.1.16
   Acetyl-CoA + Dodecanoyl-CoA (n-C12:0CoA) <=> CoA + 3-Oxotetradecanoyl-CoA  (cytosol)
   Genes: (Aeromonas_bestiarum_S19_bc19__testmultiplegenomes.RAST.CDS.1632 or Aeromonas_bestiarum_S19_bc19__testmultiplegenomes.RAST.CDS.4165 or Aeromonas_bestiarum_S19_bc19__testmultiplegenomes.RAST.CDS.4268) or (Aeromonas_bestiarum_S19_bc19__testmultiplegenomes.RAST.CDS.1632 or Aeromonas_bestiarum_S19_bc19__testmultiplegenomes.RAST.CDS.4268 or Aeromonas_bestiarum_S19_bc19__testmultiplegenomes.RAST.CDS.4165)

Genes: Aeromonas_bestiarum_S19_bc19__testmultiplegenomes.RAST.CDS.1632, Aeromonas_bestiarum_S19_bc19__testmultiplegenomes.RAST.CDS.4165, Aeromonas_bestiarum_S19_bc19__testmultiplegenomes.RAST.CDS.4268, Aeromonas_bestiarum_S19_bc19__testmultiplegenomes.RAST.CDS.3324, Aeromonas_bestiarum_S19_bc19__testmultiplegenomes.RAST.CDS.2420, Aeromonas_bestiarum_S19_bc19__testmultiplegenomes.RAST.CDS.1631, Aeromonas_bestiarum_S19_bc19__testmultiplegenomes.RAST.CDS.4267, Aeromonas_bestiarum_S19_bc19__testmultiplegenomes.RAST.CDS.3845, Aeromonas_bestiarum_S19_bc19__testmultiplegenomes.RAST.CDS.3862